# Fluorobenzoate degradation - Chromobacterium phragmitis IIBBL 274-1
KEGG pathway chrb00364
Organism: Chromobacterium phragmitis IIBBL 274-1 (Prokaryotes > Bacteria > Betaproteobacteria > Chromobacterium)
Projected from a reference pathway through KEGG orthologs, so not all of it need apply to this organism.
Class: Metabolism > Xenobiotics biodegradation and metabolism

[Reactions]
- 5-Fluoromuconolactone => 2-Maleylacetate. 5-Fluoromuconolactone + H2O <=> 2-Maleylacetate + Hydrofluoric acid (R08120, EC 3.1.1.45). Catalysed by carboxymethylenebutenolidase: DK843_06280.
- 4-Fluoromuconolactone => 2-Maleylacetate. 4-Fluoromuconolactone + H2O <=> 2-Maleylacetate + Hydrofluoric acid (R08121, EC 3.1.1.45). Catalysed by carboxymethylenebutenolidase: DK843_06280.
